L-histidine biosynthesis in Paenibacillus donghaensis

Class: Amino-acid biosynthesis. Proteins placed by automatic annotation (unreviewed entries).

Sub-pathway: L-histidine from 5-phospho-alpha-D-ribose 1-diphosphate
Step 1 of 9: ATP phosphoribosyltransferase (EC 2.4.2.17). Genes: hisG (B9T62_32860, A0A2Z2KQT5)
  1-(5-phospho-beta-D-ribosyl)-ATP + diphosphate = 5-phospho-alpha-D-ribose 1-diphosphate + ATP [RHEA:18473]
Step 3 of 9: phosphoribosyl-AMP cyclohydrolase (EC 3.5.4.19); phosphoribosyl-ATP diphosphatase (EC 3.6.1.31). Genes: hisI (B9T62_32890, A0A2Z2KLE4)
  1-(5-phospho-beta-D-ribosyl)-5'-AMP + H2O = 1-(5-phospho-beta-D-ribosyl)-5-[(5-phospho-beta-D-ribosylamino)methylideneamino]imidazole-4-carboxamide [RHEA:20049]
  1-(5-phospho-beta-D-ribosyl)-ATP + H2O = 1-(5-phospho-beta-D-ribosyl)-5'-AMP + diphosphate + H(+) [RHEA:22828]
Step 4 of 9: 1-(5-phosphoribosyl)-5-[(5-phosphoribosylamino)methylideneamino]imidazole-4-carboxamide isomerase (EC 5.3.1.16). Genes: hisA (B9T62_32880, A0A2Z2KNF2)
  1-(5-phospho-beta-D-ribosyl)-5-[(5-phospho-beta-D-ribosylamino)methylideneamino]imidazole-4-carboxamide = 5-[(5-phospho-1-deoxy-D-ribulos-1-ylimino)methylamino]-1-(5-phospho-beta-D-ribosyl)imidazole-4-carboxamide [RHEA:15469]
Step 5 of 9: imidazole glycerol-phosphate synthase (EC 4.3.2.10). Genes: hisF (B9T62_32885, A0A2Z2KG23)
  5-[(5-phospho-1-deoxy-D-ribulos-1-ylimino)methylamino]-1-(5-phospho-beta-D-ribosyl)imidazole-4-carboxamide + L-glutamine = D-erythro-1-(imidazol-4-yl)glycerol 3-phosphate + 5-amino-1-(5-phospho-beta-D-ribosyl)imidazole-4-carboxamide + L-glutamate + H(+) [RHEA:24793]
Step 5 of 9: imidazole glycerol-phosphate synthase (EC 4.3.2.10); glutaminase (EC 3.5.1.2). Genes: hisH (B9T62_32875, A0A2Z2KTG3)
  5-[(5-phospho-1-deoxy-D-ribulos-1-ylimino)methylamino]-1-(5-phospho-beta-D-ribosyl)imidazole-4-carboxamide + L-glutamine = D-erythro-1-(imidazol-4-yl)glycerol 3-phosphate + 5-amino-1-(5-phospho-beta-D-ribosyl)imidazole-4-carboxamide + L-glutamate + H(+) [RHEA:24793]
  L-glutamine + H2O = L-glutamate + NH4(+) [RHEA:15889]
Step 6 of 9: imidazoleglycerol-phosphate dehydratase (EC 4.2.1.19). Genes: hisB (B9T62_32870, A0A2Z2KV81)
  D-erythro-1-(imidazol-4-yl)glycerol 3-phosphate = 3-(imidazol-4-yl)-2-oxopropyl phosphate + H2O [RHEA:11040]
Step 7 of 9: histidinol-phosphate transaminase (EC 2.6.1.9). Genes: hisC (B9T62_20145, A0A2Z2KI04)
  L-histidinol phosphate + 2-oxoglutarate = 3-(imidazol-4-yl)-2-oxopropyl phosphate + L-glutamate [RHEA:23744]
Step 8 of 9: histidinol-phosphatase (EC 3.1.3.15). Genes: B9T62_32895 (A0A2Z2KED3), B9T62_17265 (A0A2Z2KQ21), B9T62_37370 (A0A2Z2KWN5)
  L-histidinol phosphate + H2O = L-histidinol + phosphate [RHEA:14465]
Step 9 of 9: histidinol dehydrogenase (EC 1.1.1.23). Genes: hisD (B9T62_32865, A0A2Z2KNC5)
  L-histidinol + 2 NAD(+) + H2O = L-histidine + 2 NADH + 3 H(+) [RHEA:20641]

Not placed at a step:
Other members. Genes: hisZ (B9T62_32855, A0A2Z2KXR7)
